Pathway: Cationic antimicrobial peptide (CAMP) resistance - Parasynechococcus marenigrum
KEGG pathway syw01503
Organism: Parasynechococcus marenigrum (Prokaryotes > Bacteria > Cyanobacteriota > Parasynechococcus)
Projected from a reference pathway through KEGG orthologs, so not all of it need apply to this organism.
Class: Human Diseases > Drug resistance: antimicrobial

[Interactions and regulation (reference wiring, genes placed by orthology)]
SYNW2304 [prtC]/SYNW1908 [prtC]/SYNW2293 [prtC] inhibits LL-37.
lpxA activates KDO2-lipid A.

[Genes]
SYNW2304: possible secreted protease [K01406; EC 3.4.24.40]
SYNW1908: Possible Zn-dependent metalloprotease [K01406; EC 3.4.24.40]
SYNW2293: possible hemolysin-type calcium-binding protei [K01406; EC 3.4.24.40]
SYNW1009: Cell wall hydrolase/autolysin [K01448; EC 3.5.1.28]
lpxA (SYNW0558): UDP-N-acetylglucosamine acyltransferase [K00677; EC 2.3.1.129]
